# Spliceosome - Aquarana catesbeiana (American bullfrog) (part 1 of 3)
KEGG pathway acat03040
Organism: Aquarana catesbeiana (American bullfrog) (Eukaryotes > Animals > Amphibians > Anura)
Genes are placed on KEGG's reference pathway by orthology. The organism may not use every step.
Class: Genetic Information Processing > Transcription

[Genes]
  141107888: heat shock 70kDa protein 1/6/8 [K03283]
  141107889: heat shock 70kDa protein 1/6/8 [K03283]
  141107890: heat shock 70kDa protein 1/6/8 [K03283]
  141107891: heat shock 70kDa protein 1/6/8 [K03283]
  141107892: heat shock 70kDa protein 1/6/8 [K03283]
  141107893: heat shock 70kDa protein 1/6/8 [K03283]
  141110538: heat shock 70kDa protein 1/6/8 [K03283]
  HSPA8 (141111327): heat shock cognate 71 kDa protein [K03283]
  141126788: heat shock 70kDa protein 1/6/8 [K03283]
  141126789: heat shock 70kDa protein 1/6/8 [K03283]
  141126790: heat shock 70kDa protein 1/6/8 [K03283]
  141126791: heat shock 70kDa protein 1/6/8 [K03283]
  141126792: heat shock 70kDa protein 1/6/8 [K03283]
  141126793: heat shock 70kDa protein 1/6/8 [K03283]
  141126794: heat shock 70kDa protein 1/6/8 [K03283]
  141126795: heat shock 70kDa protein 1/6/8 [K03283]
  141126796: heat shock 70kDa protein 1/6/8 [K03283]
  141129726: heat shock 70kDa protein 1/6/8 [K03283]
  141129727: heat shock 70kDa protein 1/6/8 [K03283]
  SNW1 (141117144): SNW domain-containing protein 1 [K06063]
  PPIE (141128166): peptidyl-prolyl isomerase E (cyclophilin E) [K09564; EC 5.2.1.8]
  PPIH (141111233): peptidyl-prolyl isomerase H (cyclophilin H) [K09567; EC 5.2.1.8]
  PRPF19 (141106302): pre-mRNA-processing factor 19 [K10599; EC 2.3.2.27]
  141113270: small nuclear ribonucleoprotein B and B' [K11086]
  SNRPD1 (141144721): small nuclear ribonucleoprotein D1 [K11087]
  SNRPD3 (141142200): small nuclear ribonucleoprotein D3 [K11088]
  SNRPA (141107656): U1 small nuclear ribonucleoprotein A [K11091]
  SNRPA1 (141131258): U2 small nuclear ribonucleoprotein A' [K11092]
  SNRNP70 (141110737): U1 small nuclear ribonucleoprotein 70kDa [K11093]
  SNRPB2 (141140765): U2 small nuclear ribonucleoprotein B'' [K11094]
  SNRPC (141128618): U1 small nuclear ribonucleoprotein C [K11095]
  SNRPD2 (141107386): small nuclear ribonucleoprotein D2 [K11096]
  SNRPE (141128514): small nuclear ribonucleoprotein E [K11097]
  SART1 (141112387): U4/U6.U5 tri-snRNP-associated protein 1 [K11984]
  LSM2 (141107894): U6 snRNA-associated Sm-like protein LSm2 [K12621]
  LSM3 (141102783): U6 snRNA-associated Sm-like protein LSm3 [K12622]
  LSM4 (141108137): U6 snRNA-associated Sm-like protein LSm4 [K12623]
  LSM5 (141144659): U6 snRNA-associated Sm-like protein LSm5 [K12624]
  LSM6 (141112135): U6 snRNA-associated Sm-like protein LSm6 [K12625]
  LSM7 (141107820): U6 snRNA-associated Sm-like protein LSm7 [K12626]
  LSM8 (141131957): U6 snRNA-associated Sm-like protein LSm8 [K12627]
  PRPF4 (141108332): U4/U6 small nuclear ribonucleoprotein PRP4 [K12662]
  PPIL1 (141128587): peptidyl-prolyl cis-trans isomerase-like 1 [K12733; EC 5.2.1.8]
  HNRNPA1 (141127315): heterogeneous nuclear ribonucleoprotein A1/A3 [K12741]
  DDX46 (141132434): ATP-dependent RNA helicase DDX46/PRP5 [K12811; EC 5.6.2.7]
  DDX39B (141107605): ATP-dependent RNA helicase UAP56/SUB2 [K12812; EC 5.6.2.7]
  DHX16 (141107866): pre-mRNA-splicing factor ATP-dependent RNA helicase DHX16 [K12813; EC 5.6.2.6]
  DHX38 (141112799): pre-mRNA-splicing factor ATP-dependent RNA helicase DHX38/PRP16 [K12815; EC 5.6.2.6]
  CDC40 (141140183): pre-mRNA-processing factor 17 [K12816]
  PRPF18 (141131811): pre-mRNA-splicing factor 18 [K12817]
  DHX8 (141114508): ATP-dependent RNA helicase DHX8/PRP22 [K12818; EC 5.6.2.6]
  DHX15 (141116830): pre-mRNA-splicing factor ATP-dependent RNA helicase DHX15/PRP43 [K12820; EC 5.6.2.6]
  PRPF40B (141127538): pre-mRNA-processing factor 40 [K12821]
  PRPF40A (141147081): pre-mRNA-processing factor 40 [K12821]
  RBM25 (141117322): RNA-binding protein 25 [K12822]
  DDX5 (141113838): ATP-dependent RNA helicase DDX5/DBP2 [K12823; EC 5.6.2.7]
  TCERG1 (141132336): transcription elongation regulator 1 [K12824]
  SF3A1 (141144824): splicing factor 3A subunit 1 [K12825]
  SF3A2 (141106084): splicing factor 3A subunit 2 [K12826]
  141108491: splicing factor 3A subunit 2 [K12826]
  SF3A3 (141128304): splicing factor 3A subunit 3 [K12827]
  SF3B1 (141146688): splicing factor 3B subunit 1 [K12828]
  SF3B2 (141112371): splicing factor 3B subunit 2 [K12829]
  SF3B3 (141112663): splicing factor 3B subunit 3 [K12830]
  SF3B4 (141117434): splicing factor 3B subunit 4 [K12831]
  SF3B5 (141140352): splicing factor 3B subunit 5 [K12832]
  SF3B6 (141139313): pre-mRNA branch site protein p14 [K12833]
  PHF5A (141103189): PHD finger-like domain-containing protein 5A [K12834]
  DDX42 (141114118): ATP-dependent RNA helicase DDX42 [K12835; EC 5.6.2.7]
  U2AF1 (141129539): splicing factor U2AF 35 kDa subunit [K12836]
  U2AF2 (141110897): splicing factor U2AF 65 kDa subunit [K12837]
  SMNDC1 (141105787): survival of motor neuron-related-splicing factor 30 [K12839]
  RBM17 (141131745): splicing factor 45 [K12840]
  CHERP (141103294): calcium homeostasis endoplasmic reticulum protein [K12841]
  U2SURP (141139594): U2-associated protein SR140 [K12842]
  PRPF3 (141117217): U4/U6 small nuclear ribonucleoprotein PRP3 [K12843]
  PRPF31 (141110742): U4/U6 small nuclear ribonucleoprotein PRP31 [K12844]
  SNU13 (141103299): U4/U6 small nuclear ribonucleoprotein SNU13 [K12845]
  SNRNP27 (141132960): U4/U6.U5 tri-snRNP-associated protein 3 [K12846]
  USP39 (141133029): U4/U6.U5 tri-snRNP-associated protein 2 [K12847]
  ZMAT2 (141132480): U4/U6.U5 tri-snRNP component SNU23 [K12848]
  PRPF38A (141103670): pre-mRNA-splicing factor 38A [K12849]
  PRPF38B (141103395): pre-mRNA-splicing factor 38B [K12850]
  EFTUD2 (141114184): 116 kDa U5 small nuclear ribonucleoprotein component [K12852]
  SNRNP200 (141133004): pre-mRNA-splicing helicase BRR2 [K12854; EC 5.6.2.6]
  PRPF6 (141113995): pre-mRNA-processing factor 6 [K12855]
  PRPF8 (141128965): pre-mRNA-processing factor 8 [K12856]
  SNRNP40 (141128760): Prp8 binding protein [K12857]
  DDX23 (141127530): ATP-dependent RNA helicase DDX23/PRP28 [K12858; EC 5.6.2.7]
  141144998: U5 snRNP protein, DIM1 family [K12859]
  TXNL4A (141144999): U5 snRNP protein, DIM1 family [K12859]
  CDC5L (141139280): pre-mRNA-splicing factor CDC5/CEF1 [K12860]
  BCAS2 (141128417): pre-mRNA-splicing factor SPF27 [K12861]
  PLRG1 (141112512): pleiotropic regulator 1 [K12862]
  CWC15 (141126946): protein CWC15 [K12863]
  CTNNBL1 (141113447): beta-catenin-like protein 1 [K12864]
  PQBP1 (141108429): polyglutamine-binding protein 1 [K12865]
  141129922: polyglutamine-binding protein 1 [K12865]
  WBP11 (141102646): WW domain-binding protein 11 [K12866]
  XAB2 (141133183): pre-mRNA-splicing factor SYF1 [K12867]
  CRNKL1 (141140711): crooked neck [K12869]
  141102536: pre-mRNA-splicing factor ISY1 [K12870]
  ISY1 (141103123): pre-mRNA-splicing factor ISY1 [K12870]
  CCDC12 (141145628): coiled-coil domain-containing protein 12 [K12871]
  RBM22 (141144909): pre-mRNA-splicing factor RBM22/SLT11 [K12872]
  BUD31 (141146658): bud site selection protein 31 [K12873]
  AQR (141117086): intron-binding protein aquarius [K12874]
  RBM8A (141116831): RNA-binding protein 8A [K12876]
  MAGOH (141103664): protein mago nashi [K12877]
  THOC1 (141145098): THO complex subunit 1 [K12878]
  THOC2 (141108140): THO complex subunit 2 [K12879]
  THOC3 (141132285): THO complex subunit 3 [K12880]
  ALYREF (141113548): THO complex subunit 4 [K12881]
  NCBP1 (141102115): nuclear cap-binding protein subunit 1 [K12882]
  141134582: nuclear cap-binding protein subunit 2 [K12883]
  NCBP2 (141139815): nuclear cap-binding protein subunit 2 [K12883]
  HNRNPC (141145034): heterogeneous nuclear ribonucleoprotein C1/C2 [K12884]
  RBMX (141108042): heterogeneous nuclear ribonucleoprotein G [K12885]
  HNRNPK (141146870): heterogeneous nuclear ribonucleoprotein K [K12886]
  SRSF1 (141128662): serine/arginine-rich splicing factor 1 [K12890]
  SRSF2 (141113233): serine/arginine-rich splicing factor 2/8 [K12891]
  SRSF3 (141128389): serine/arginine-rich splicing factor 3 [K12892]
  SRSF7 (141140461): serine/arginine-rich splicing factor 7 [K12896]
  TRA2A (141144423): transformer-2 protein [K12897]
  TRA2B (141146673): transformer-2 protein [K12897]
  EIF4A3 (141140640): ATP-dependent RNA helicase [K13025; EC 5.6.2.7]
  SF1 (141112345): splicing factor 1 [K13095]
  FUS (141148343): RNA-binding protein FUS [K13098]
  BUD13 (141110785): pre-mRNA-splicing factor CWC26 [K13106]
  SNIP1 (141128312): smad nuclear-interacting protein 1 [K13108]
  THOC5 (141144717): THO complex subunit 5 [K13174]
  THOC6 (141148132): THO complex subunit 6 [K13175]
  THOC7 (141103033): THO complex subunit 7 [K13176]
  141101834: U1 spliceosomal RNA [K14276]
  141101836: U1 spliceosomal RNA [K14276]
  141103944: U1 spliceosomal RNA [K14276]
  141107030: U1 spliceosomal RNA [K14276]
  141111585: U1 spliceosomal RNA [K14276]
  141113132: U1 spliceosomal RNA [K14276]
  141114619: U1 spliceosomal RNA [K14276]
  141114620: U1 spliceosomal RNA [K14276]
  141121330: U1 spliceosomal RNA [K14276]
  141121331: U1 spliceosomal RNA [K14276]
  141121332: U1 spliceosomal RNA [K14276]
  141121333: U1 spliceosomal RNA [K14276]
  141121334: U1 spliceosomal RNA [K14276]
  141121335: U1 spliceosomal RNA [K14276]
  141121336: U1 spliceosomal RNA [K14276]
  141121337: U1 spliceosomal RNA [K14276]
  141121338: U1 spliceosomal RNA [K14276]
  141121339: U1 spliceosomal RNA [K14276]
  141121340: U1 spliceosomal RNA [K14276]
  141121341: U1 spliceosomal RNA [K14276]
  141121342: U1 spliceosomal RNA [K14276]
  141121343: U1 spliceosomal RNA [K14276]
  141121344: U1 spliceosomal RNA [K14276]
  141121345: U1 spliceosomal RNA [K14276]
  141121346: U1 spliceosomal RNA [K14276]
  141121347: U1 spliceosomal RNA [K14276]
  141121348: U1 spliceosomal RNA [K14276]
  141121349: U1 spliceosomal RNA [K14276]
  141121350: U1 spliceosomal RNA [K14276]
  141121351: U1 spliceosomal RNA [K14276]
  141121352: U1 spliceosomal RNA [K14276]
  141121354: U1 spliceosomal RNA [K14276]
  141121355: U1 spliceosomal RNA [K14276]
  141121356: U1 spliceosomal RNA [K14276]
  141121357: U1 spliceosomal RNA [K14276]
  141121358: U1 spliceosomal RNA [K14276]
  141121359: U1 spliceosomal RNA [K14276]
  141121360: U1 spliceosomal RNA [K14276]
  141121361: U1 spliceosomal RNA [K14276]
  141121362: U1 spliceosomal RNA [K14276]
  141121363: U1 spliceosomal RNA [K14276]
  141121364: U1 spliceosomal RNA [K14276]
  141121365: U1 spliceosomal RNA [K14276]
  141121366: U1 spliceosomal RNA [K14276]
  141121367: U1 spliceosomal RNA [K14276]
  141121368: U1 spliceosomal RNA [K14276]
  141121369: U1 spliceosomal RNA [K14276]
  141121370: U1 spliceosomal RNA [K14276]
  141121371: U1 spliceosomal RNA [K14276]
  141121372: U1 spliceosomal RNA [K14276]
  141121373: U1 spliceosomal RNA [K14276]
  141121374: U1 spliceosomal RNA [K14276]
  141121375: U1 spliceosomal RNA [K14276]
  141121376: U1 spliceosomal RNA [K14276]
  141121377: U1 spliceosomal RNA [K14276]
  141121378: U1 spliceosomal RNA [K14276]
  141121379: U1 spliceosomal RNA [K14276]
  141121380: U1 spliceosomal RNA [K14276]
  141121381: U1 spliceosomal RNA [K14276]
  141121382: U1 spliceosomal RNA [K14276]
  141121383: U1 spliceosomal RNA [K14276]
  141121384: U1 spliceosomal RNA [K14276]
  141121385: U1 spliceosomal RNA [K14276]
  141121386: U1 spliceosomal RNA [K14276]
  141121387: U1 spliceosomal RNA [K14276]
  141121388: U1 spliceosomal RNA [K14276]
  141121390: U1 spliceosomal RNA [K14276]
  141121391: U1 spliceosomal RNA [K14276]
  141121392: U1 spliceosomal RNA [K14276]
  141121393: U1 spliceosomal RNA [K14276]
  141121394: U1 spliceosomal RNA [K14276]
  141121395: U1 spliceosomal RNA [K14276]
  141121396: U1 spliceosomal RNA [K14276]
  141121397: U1 spliceosomal RNA [K14276]
  141121398: U1 spliceosomal RNA [K14276]
  141121399: U1 spliceosomal RNA [K14276]
  141121400: U1 spliceosomal RNA [K14276]
  141121401: U1 spliceosomal RNA [K14276]
  141121402: U1 spliceosomal RNA [K14276]
  141121403: U1 spliceosomal RNA [K14276]
  141121404: U1 spliceosomal RNA [K14276]
  141121406: U1 spliceosomal RNA [K14276]
  141121407: U1 spliceosomal RNA [K14276]
  141121408: U1 spliceosomal RNA [K14276]
  141121409: U1 spliceosomal RNA [K14276]
  141121410: U1 spliceosomal RNA [K14276]
  141121411: U1 spliceosomal RNA [K14276]
  141121412: U1 spliceosomal RNA [K14276]
  141121413: U1 spliceosomal RNA [K14276]
  141121414: U1 spliceosomal RNA [K14276]
  141121415: U1 spliceosomal RNA [K14276]
  141121416: U1 spliceosomal RNA [K14276]
  141121417: U1 spliceosomal RNA [K14276]
  141121418: U1 spliceosomal RNA [K14276]
  141121419: U1 spliceosomal RNA [K14276]
  141121425: U1 spliceosomal RNA [K14276]
  141121427: U1 spliceosomal RNA [K14276]
  141121428: U1 spliceosomal RNA [K14276]
  141121429: U1 spliceosomal RNA [K14276]
  141121430: U1 spliceosomal RNA [K14276]
  141121431: U1 spliceosomal RNA [K14276]
  141121432: U1 spliceosomal RNA [K14276]
  141121433: U1 spliceosomal RNA [K14276]
  141121435: U1 spliceosomal RNA [K14276]
  141121436: U1 spliceosomal RNA [K14276]
  141121438: U1 spliceosomal RNA [K14276]
  141121439: U1 spliceosomal RNA [K14276]
  141121440: U1 spliceosomal RNA [K14276]
  141121441: U1 spliceosomal RNA [K14276]
  141121442: U1 spliceosomal RNA [K14276]
  141121443: U1 spliceosomal RNA [K14276]
  141121444: U1 spliceosomal RNA [K14276]
  141121445: U1 spliceosomal RNA [K14276]
  141121446: U1 spliceosomal RNA [K14276]
  141121447: U1 spliceosomal RNA [K14276]
  141121448: U1 spliceosomal RNA [K14276]
  141121449: U1 spliceosomal RNA [K14276]
  141121450: U1 spliceosomal RNA [K14276]
  141121451: U1 spliceosomal RNA [K14276]
  141121452: U1 spliceosomal RNA [K14276]
  141121453: U1 spliceosomal RNA [K14276]
  141121454: U1 spliceosomal RNA [K14276]
  141121455: U1 spliceosomal RNA [K14276]
  141121456: U1 spliceosomal RNA [K14276]
  141121457: U1 spliceosomal RNA [K14276]
  141121458: U1 spliceosomal RNA [K14276]
  141121459: U1 spliceosomal RNA [K14276]
  141121460: U1 spliceosomal RNA [K14276]
  141121461: U1 spliceosomal RNA [K14276]
  141121462: U1 spliceosomal RNA [K14276]
  141121463: U1 spliceosomal RNA [K14276]
  141121464: U1 spliceosomal RNA [K14276]
  141121465: U1 spliceosomal RNA [K14276]
  141121466: U1 spliceosomal RNA [K14276]
  141121467: U1 spliceosomal RNA [K14276]
  141121468: U1 spliceosomal RNA [K14276]
  141121469: U1 spliceosomal RNA [K14276]
  141121470: U1 spliceosomal RNA [K14276]
  141121471: U1 spliceosomal RNA [K14276]
  141121472: U1 spliceosomal RNA [K14276]
  141121474: U1 spliceosomal RNA [K14276]
  141121475: U1 spliceosomal RNA [K14276]
  141121476: U1 spliceosomal RNA [K14276]
  141121477: U1 spliceosomal RNA [K14276]
  141121478: U1 spliceosomal RNA [K14276]
  141121479: U1 spliceosomal RNA [K14276]
  141121480: U1 spliceosomal RNA [K14276]
  141121481: U1 spliceosomal RNA [K14276]
  141121482: U1 spliceosomal RNA [K14276]
  141121483: U1 spliceosomal RNA [K14276]
  141121484: U1 spliceosomal RNA [K14276]
  141122615: U1 spliceosomal RNA [K14276]
  141122616: U1 spliceosomal RNA [K14276]
  141122617: U1 spliceosomal RNA [K14276]
  141122618: U1 spliceosomal RNA [K14276]
  141122619: U1 spliceosomal RNA [K14276]
  141122620: U1 spliceosomal RNA [K14276]
  141122621: U1 spliceosomal RNA [K14276]
  141122622: U1 spliceosomal RNA [K14276]
  141122623: U1 spliceosomal RNA [K14276]
  141122625: U1 spliceosomal RNA [K14276]
  141122627: U1 spliceosomal RNA [K14276]
  141122628: U1 spliceosomal RNA [K14276]
  141122629: U1 spliceosomal RNA [K14276]
  141122630: U1 spliceosomal RNA [K14276]
  141122631: U1 spliceosomal RNA [K14276]
  141122632: U1 spliceosomal RNA [K14276]
  141122633: U1 spliceosomal RNA [K14276]
  141122634: U1 spliceosomal RNA [K14276]
  141122635: U1 spliceosomal RNA [K14276]
  141122636: U1 spliceosomal RNA [K14276]
  141122637: U1 spliceosomal RNA [K14276]
  141122638: U1 spliceosomal RNA [K14276]
  141122639: U1 spliceosomal RNA [K14276]
  141122640: U1 spliceosomal RNA [K14276]
  141122641: U1 spliceosomal RNA [K14276]
  141122643: U1 spliceosomal RNA [K14276]
  141122644: U1 spliceosomal RNA [K14276]
  141122645: U1 spliceosomal RNA [K14276]
  141122646: U1 spliceosomal RNA [K14276]
  141122647: U1 spliceosomal RNA [K14276]
  141122648: U1 spliceosomal RNA [K14276]
  141122649: U1 spliceosomal RNA [K14276]
  141122650: U1 spliceosomal RNA [K14276]
  141122651: U1 spliceosomal RNA [K14276]
  141122652: U1 spliceosomal RNA [K14276]
  141122653: U1 spliceosomal RNA [K14276]
  141122654: U1 spliceosomal RNA [K14276]
  141122655: U1 spliceosomal RNA [K14276]
  141122656: U1 spliceosomal RNA [K14276]
  141122657: U1 spliceosomal RNA [K14276]
  141122658: U1 spliceosomal RNA [K14276]
  141122659: U1 spliceosomal RNA [K14276]
  141122660: U1 spliceosomal RNA [K14276]
  141122661: U1 spliceosomal RNA [K14276]
  141122662: U1 spliceosomal RNA [K14276]
  141122663: U1 spliceosomal RNA [K14276]
  141122664: U1 spliceosomal RNA [K14276]
  141122665: U1 spliceosomal RNA [K14276]
  141122666: U1 spliceosomal RNA [K14276]
  141122667: U1 spliceosomal RNA [K14276]
  141122669: U1 spliceosomal RNA [K14276]
  141122670: U1 spliceosomal RNA [K14276]
  141122671: U1 spliceosomal RNA [K14276]
  141122672: U1 spliceosomal RNA [K14276]
  141122673: U1 spliceosomal RNA [K14276]
  141122674: U1 spliceosomal RNA [K14276]
  141122675: U1 spliceosomal RNA [K14276]
  141122676: U1 spliceosomal RNA [K14276]
  141122677: U1 spliceosomal RNA [K14276]
  141122678: U1 spliceosomal RNA [K14276]
  141122679: U1 spliceosomal RNA [K14276]
  141122680: U1 spliceosomal RNA [K14276]
  141122681: U1 spliceosomal RNA [K14276]
  141122682: U1 spliceosomal RNA [K14276]
  141122683: U1 spliceosomal RNA [K14276]
  141122685: U1 spliceosomal RNA [K14276]
  141122686: U1 spliceosomal RNA [K14276]
  141122687: U1 spliceosomal RNA [K14276]
  141122688: U1 spliceosomal RNA [K14276]
  141122689: U1 spliceosomal RNA [K14276]
  141122690: U1 spliceosomal RNA [K14276]
  141122691: U1 spliceosomal RNA [K14276]
  141122692: U1 spliceosomal RNA [K14276]
  141122693: U1 spliceosomal RNA [K14276]
  141122694: U1 spliceosomal RNA [K14276]
  141122695: U1 spliceosomal RNA [K14276]
  141122696: U1 spliceosomal RNA [K14276]
  141122697: U1 spliceosomal RNA [K14276]
  141122698: U1 spliceosomal RNA [K14276]
  141122699: U1 spliceosomal RNA [K14276]
  141122701: U1 spliceosomal RNA [K14276]
  141122702: U1 spliceosomal RNA [K14276]
  141122703: U1 spliceosomal RNA [K14276]
  141122704: U1 spliceosomal RNA [K14276]
  141122705: U1 spliceosomal RNA [K14276]
  141122706: U1 spliceosomal RNA [K14276]
  141122707: U1 spliceosomal RNA [K14276]
  141122708: U1 spliceosomal RNA [K14276]
  141122709: U1 spliceosomal RNA [K14276]
  141122710: U1 spliceosomal RNA [K14276]
  141122711: U1 spliceosomal RNA [K14276]
  141122712: U1 spliceosomal RNA [K14276]
  141122713: U1 spliceosomal RNA [K14276]
  141122714: U1 spliceosomal RNA [K14276]
  141122715: U1 spliceosomal RNA [K14276]
  141122717: U1 spliceosomal RNA [K14276]
  141122718: U1 spliceosomal RNA [K14276]
  141122719: U1 spliceosomal RNA [K14276]
  141122720: U1 spliceosomal RNA [K14276]
  141122721: U1 spliceosomal RNA [K14276]
  141122722: U1 spliceosomal RNA [K14276]
  141122723: U1 spliceosomal RNA [K14276]
  141122724: U1 spliceosomal RNA [K14276]
  141122725: U1 spliceosomal RNA [K14276]
  141122726: U1 spliceosomal RNA [K14276]
  141122727: U1 spliceosomal RNA [K14276]
  141122728: U1 spliceosomal RNA [K14276]
  141122729: U1 spliceosomal RNA [K14276]
  141122730: U1 spliceosomal RNA [K14276]
  141122731: U1 spliceosomal RNA [K14276]
  141122732: U1 spliceosomal RNA [K14276]
  141122733: U1 spliceosomal RNA [K14276]
  141122734: U1 spliceosomal RNA [K14276]
  141122735: U1 spliceosomal RNA [K14276]
  141122736: U1 spliceosomal RNA [K14276]
  141122737: U1 spliceosomal RNA [K14276]
  141122738: U1 spliceosomal RNA [K14276]
  141122739: U1 spliceosomal RNA [K14276]
  141124208: U1 spliceosomal RNA [K14276]
  141124209: U1 spliceosomal RNA [K14276]
  141124210: U1 spliceosomal RNA [K14276]
  141124212: U1 spliceosomal RNA [K14276]
  141124213: U1 spliceosomal RNA [K14276]
  141124214: U1 spliceosomal RNA [K14276]
  141124215: U1 spliceosomal RNA [K14276]
  141124217: U1 spliceosomal RNA [K14276]
  141124218: U1 spliceosomal RNA [K14276]
  141124219: U1 spliceosomal RNA [K14276]
  141124220: U1 spliceosomal RNA [K14276]
  141124221: U1 spliceosomal RNA [K14276]
  141124222: U1 spliceosomal RNA [K14276]
  141124224: U1 spliceosomal RNA [K14276]
  141124225: U1 spliceosomal RNA [K14276]
  141124226: U1 spliceosomal RNA [K14276]
  141124228: U1 spliceosomal RNA [K14276]
  141124229: U1 spliceosomal RNA [K14276]
  141124230: U1 spliceosomal RNA [K14276]
  141124231: U1 spliceosomal RNA [K14276]
  141124232: U1 spliceosomal RNA [K14276]
  141124233: U1 spliceosomal RNA [K14276]
  141124234: U1 spliceosomal RNA [K14276]
  141124236: U1 spliceosomal RNA [K14276]
  141124237: U1 spliceosomal RNA [K14276]
  141124238: U1 spliceosomal RNA [K14276]
  141124239: U1 spliceosomal RNA [K14276]
  141124240: U1 spliceosomal RNA [K14276]
  141124241: U1 spliceosomal RNA [K14276]
  141124242: U1 spliceosomal RNA [K14276]
  141124244: U1 spliceosomal RNA [K14276]
  141124245: U1 spliceosomal RNA [K14276]
  141124246: U1 spliceosomal RNA [K14276]
  141124248: U1 spliceosomal RNA [K14276]
  141124249: U1 spliceosomal RNA [K14276]
  141124250: U1 spliceosomal RNA [K14276]
  141124251: U1 spliceosomal RNA [K14276]
  141124252: U1 spliceosomal RNA [K14276]
  141124253: U1 spliceosomal RNA [K14276]
  141124254: U1 spliceosomal RNA [K14276]
  141124255: U1 spliceosomal RNA [K14276]
  141124256: U1 spliceosomal RNA [K14276]
  141124257: U1 spliceosomal RNA [K14276]
  141124259: U1 spliceosomal RNA [K14276]
  141124260: U1 spliceosomal RNA [K14276]
  141124261: U1 spliceosomal RNA [K14276]
  141124262: U1 spliceosomal RNA [K14276]
  141124263: U1 spliceosomal RNA [K14276]
  141124264: U1 spliceosomal RNA [K14276]
  141124265: U1 spliceosomal RNA [K14276]
  141124266: U1 spliceosomal RNA [K14276]
  141124267: U1 spliceosomal RNA [K14276]
  141124268: U1 spliceosomal RNA [K14276]
  141124271: U1 spliceosomal RNA [K14276]
  141124272: U1 spliceosomal RNA [K14276]
  141124273: U1 spliceosomal RNA [K14276]
  141124274: U1 spliceosomal RNA [K14276]
  141124276: U1 spliceosomal RNA [K14276]
  141124277: U1 spliceosomal RNA [K14276]
  141124278: U1 spliceosomal RNA [K14276]
  141124279: U1 spliceosomal RNA [K14276]
  141124280: U1 spliceosomal RNA [K14276]
  141124281: U1 spliceosomal RNA [K14276]
  141124283: U1 spliceosomal RNA [K14276]
  141124284: U1 spliceosomal RNA [K14276]
  141124285: U1 spliceosomal RNA [K14276]
  141124287: U1 spliceosomal RNA [K14276]
  141124288: U1 spliceosomal RNA [K14276]
  141124290: U1 spliceosomal RNA [K14276]
  141124291: U1 spliceosomal RNA [K14276]
  141124292: U1 spliceosomal RNA [K14276]
  141124293: U1 spliceosomal RNA [K14276]
  141124294: U1 spliceosomal RNA [K14276]
  141124296: U1 spliceosomal RNA [K14276]
  141124298: U1 spliceosomal RNA [K14276]
  141124299: U1 spliceosomal RNA [K14276]
  141124300: U1 spliceosomal RNA [K14276]
  141124301: U1 spliceosomal RNA [K14276]
  141124302: U1 spliceosomal RNA [K14276]
  141124304: U1 spliceosomal RNA [K14276]
  141130776: U1 spliceosomal RNA [K14276]
  141130777: U1 spliceosomal RNA [K14276]
  141130778: U1 spliceosomal RNA [K14276]
  141130779: U1 spliceosomal RNA [K14276]
  141130780: U1 spliceosomal RNA [K14276]
  141130783: U1 spliceosomal RNA [K14276]
  141135793: U1 spliceosomal RNA [K14276]
  141141745: U1 spliceosomal RNA [K14276]
  141141747: U1 spliceosomal RNA [K14276]
  141101839: U2 spliceosomal RNA [K14277]
  141101840: U2 spliceosomal RNA [K14277]
  141101841: U2 spliceosomal RNA [K14277]
  141101877: U2 spliceosomal RNA [K14277]
  141101878: U2 spliceosomal RNA [K14277]
  141101885: U2 spliceosomal RNA [K14277]
  141103945: U2 spliceosomal RNA [K14277]
  141103946: U2 spliceosomal RNA [K14277]
  141103949: U2 spliceosomal RNA [K14277]
  141106931: U2 spliceosomal RNA [K14277]
  141106946: U2 spliceosomal RNA [K14277]
  141106973: U2 spliceosomal RNA [K14277]
  141107031: U2 spliceosomal RNA [K14277]
  141107033: U2 spliceosomal RNA [K14277]
  141107035: U2 spliceosomal RNA [K14277]
  141109189: U2 spliceosomal RNA [K14277]
  141109190: U2 spliceosomal RNA [K14277]
  141109192: U2 spliceosomal RNA [K14277]
  141111587: U2 spliceosomal RNA [K14277]
  141111588: U2 spliceosomal RNA [K14277]
  141111603: U2 spliceosomal RNA [K14277]
  141113046: U2 spliceosomal RNA [K14277]
  141113133: U2 spliceosomal RNA [K14277]
  141114622: U2 spliceosomal RNA [K14277]
  141120726: U2 spliceosomal RNA [K14277]
  141120727: U2 spliceosomal RNA [K14277]
  141120728: U2 spliceosomal RNA [K14277]
  141120744: U2 spliceosomal RNA [K14277]
  141121998: U2 spliceosomal RNA [K14277]
  141124311: U2 spliceosomal RNA [K14277]
  141124312: U2 spliceosomal RNA [K14277]
  141124313: U2 spliceosomal RNA [K14277]
  141124314: U2 spliceosomal RNA [K14277]
  141124315: U2 spliceosomal RNA [K14277]
  141124316: U2 spliceosomal RNA [K14277]
  141124395: U2 spliceosomal RNA [K14277]
  141124449: U2 spliceosomal RNA [K14277]
  141124451: U2 spliceosomal RNA [K14277]
  141124452: U2 spliceosomal RNA [K14277]
  141130784: U2 spliceosomal RNA [K14277]
  141130834: U2 spliceosomal RNA [K14277]
  141130863: U2 spliceosomal RNA [K14277]
  141130868: U2 spliceosomal RNA [K14277]
  141130870: U2 spliceosomal RNA [K14277]
  141130882: U2 spliceosomal RNA [K14277]
  141130895: U2 spliceosomal RNA [K14277]
  141135794: U2 spliceosomal RNA [K14277]
  141135795: U2 spliceosomal RNA [K14277]
  141135797: U2 spliceosomal RNA [K14277]
  141135799: U2 spliceosomal RNA [K14277]
  141135860: U2 spliceosomal RNA [K14277]
  141135872: U2 spliceosomal RNA [K14277]
  141135875: U2 spliceosomal RNA [K14277]
  141135954: U2 spliceosomal RNA [K14277]
  141135968: U2 spliceosomal RNA [K14277]
  141135974: U2 spliceosomal RNA [K14277]
  141135977: U2 spliceosomal RNA [K14277]
  141135978: U2 spliceosomal RNA [K14277]
  141135993: U2 spliceosomal RNA [K14277]
  141136001: U2 spliceosomal RNA [K14277]
  141141749: U2 spliceosomal RNA [K14277]
  141141751: U2 spliceosomal RNA [K14277]
  141141752: U2 spliceosomal RNA [K14277]
  141141753: U2 spliceosomal RNA [K14277]
  141141754: U2 spliceosomal RNA [K14277]
  141141755: U2 spliceosomal RNA [K14277]
  141141756: U2 spliceosomal RNA [K14277]
  141141757: U2 spliceosomal RNA [K14277]
  141141758: U2 spliceosomal RNA [K14277]
  141141759: U2 spliceosomal RNA [K14277]
  141141761: U2 spliceosomal RNA [K14277]
  141141762: U2 spliceosomal RNA [K14277]
  141141763: U2 spliceosomal RNA [K14277]
  141141764: U2 spliceosomal RNA [K14277]
  141141765: U2 spliceosomal RNA [K14277]
  141141767: U2 spliceosomal RNA [K14277]
  141141768: U2 spliceosomal RNA [K14277]
  141141769: U2 spliceosomal RNA [K14277]
  141141770: U2 spliceosomal RNA [K14277]
  141141771: U2 spliceosomal RNA [K14277]
  141141773: U2 spliceosomal RNA [K14277]
  141141774: U2 spliceosomal RNA [K14277]
  141141775: U2 spliceosomal RNA [K14277]
  141141776: U2 spliceosomal RNA [K14277]
  141141777: U2 spliceosomal RNA [K14277]
  141141778: U2 spliceosomal RNA [K14277]
  141141779: U2 spliceosomal RNA [K14277]
  141141780: U2 spliceosomal RNA [K14277]
  141141781: U2 spliceosomal RNA [K14277]
  141141782: U2 spliceosomal RNA [K14277]
  141141784: U2 spliceosomal RNA [K14277]
  141141785: U2 spliceosomal RNA [K14277]
  141141786: U2 spliceosomal RNA [K14277]
  141141787: U2 spliceosomal RNA [K14277]
  141141788: U2 spliceosomal RNA [K14277]
  141141789: U2 spliceosomal RNA [K14277]
  141141790: U2 spliceosomal RNA [K14277]
  141141791: U2 spliceosomal RNA [K14277]
  141141804: U2 spliceosomal RNA [K14277]
  141141809: U2 spliceosomal RNA [K14277]
  141141810: U2 spliceosomal RNA [K14277]
  141141811: U2 spliceosomal RNA [K14277]
  141141812: U2 spliceosomal RNA [K14277]
  141141813: U2 spliceosomal RNA [K14277]
  141141815: U2 spliceosomal RNA [K14277]
  141141816: U2 spliceosomal RNA [K14277]
  141141820: U2 spliceosomal RNA [K14277]
  141141821: U2 spliceosomal RNA [K14277]
  141141823: U2 spliceosomal RNA [K14277]
  141141825: U2 spliceosomal RNA [K14277]
  141141826: U2 spliceosomal RNA [K14277]
  141141827: U2 spliceosomal RNA [K14277]
  141141828: U2 spliceosomal RNA [K14277]
  141141829: U2 spliceosomal RNA [K14277]
